One subsystem of phaeogem Pelvetia canaliculata, a genome-scale metabolic model of Pelvetia canaliculata: 3 reactions and 8 genes.

reaction | equation | compartment | EC | gene rule | PMID
Uroporphyrinogen-III carboxy-lyase | uroporphyrinogen-III + 4 H+ → coproporphyrinogen III + 4 CO2 | cytosol | - | (P_canaliculata_contig57_18751_1) or (P_canaliculata_contig10386_531_1) | -
RXN-17517 | coproporphyrinogen III + 3 dioxygen → coproporphyrin III + 3 hydrogen peroxide | cytosol | - | (P_canaliculata_contig2081_10378_1 and P_canaliculata_contig3347_14368_1) or (P_canaliculata_contig2081_10378_1) or (P_canaliculata_contig334_14342_1) | -
RXN-17518 | coproporphyrin III + Fe2+ → Fe-coproporphyrin III + 2 H+ | cytosol | - | (P_canaliculata_contig29_13188_1) or (P_canaliculata_contig131767_4111_1) or (P_canaliculata_contig151719_6517_1) or (P_canaliculata_contig29_13188_1 and P_canaliculata_contig131767_4111_1) | -

Genes: P_canaliculata_contig2081_10378_1, P_canaliculata_contig3347_14368_1, P_canaliculata_contig334_14342_1, P_canaliculata_contig29_13188_1, P_canaliculata_contig131767_4111_1, P_canaliculata_contig151719_6517_1, P_canaliculata_contig57_18751_1, P_canaliculata_contig10386_531_1

Subsystem: heme b biosynthesis IV (Gram-positive bacteria)